Glycogen biosynthesis in Escherichia coli APEC O1

Class: Glycan biosynthesis. Proteins placed by automatic annotation (unreviewed entries).

Member: glucose-1-phosphate adenylyltransferase (EC 2.7.7.27). Genes: glgC (APECO1_3027, A0A0H2Z3P3)
  alpha-D-glucose 1-phosphate + ATP + H(+) = ADP-alpha-D-glucose + diphosphate [RHEA:12120]
